Organism: Tritrichomonas foetus. Proteins placed by automatic annotation (unreviewed entries).

Member: UDP-N-acetylmuramate--L-alanine ligase (EC 6.3.2.8). Genes: murC (TRFO_18100, A0A1J4KRV4)
  UDP-N-acetyl-alpha-D-muramate + L-alanine + ATP = UDP-N-acetyl-alpha-D-muramoyl-L-alanine + ADP + phosphate + H(+) [RHEA:23372]

Pathway: peptidoglycan biosynthesis (cell wall biogenesis) in Tritrichomonas foetus.
